Organism: Halalkalibacter akibai JCM 9157. Proteins placed by automatic annotation (unreviewed entries).

Sub-pathway: (S)-lactate from pyruvate
Step 1 of 1: L-lactate dehydrogenase (EC 1.1.1.27). Genes: ldh (JCM9157_4747, W4QZY6)
  (S)-lactate + NAD(+) = pyruvate + NADH + H(+) [RHEA:23444]

Pathway: pyruvate fermentation to lactate (fermentation) in Halalkalibacter akibai JCM 9157.
